chitin biosynthesis in Dictyota dichotoma
Subsystem of 16bestgem Dictyota dichotoma MALE, a genome-scale metabolic model of Dictyota dichotoma. It holds 3 reactions and 14 genes.

- α-D-glucose 6-phosphate ⇌ β-D-fructofuranose 6-phosphate in the cytosol. beta-D-Glucose 6-phosphate ketol-isomerase, encoded by (D_dichotoma_M_contig1799_5246_1) or (D_dichotoma_M_contig173_4937_1) or (D_dichotoma_M_contig144_3215_1) or (D_dichotoma_M_contig1799_5246_1 and D_dichotoma_M_contig173_4937_1) or (D_dichotoma_M_contig819_19005_1).
- α-D-glucopyranose 1-phosphate ⇌ D-glucopyranose 6-phosphate in the cytosol. phosphoglucomutase, encoded by (D_dichotoma_M_contig2327_7888_1) or (D_dichotoma_M_contig819_19005_1) or (D_dichotoma_M_contig48_14871_1) or (D_dichotoma_M_contig338_11532_1) or (D_dichotoma_M_contig4034_13246_1).
- UDP-N-acetyl-α-D-glucosamine + chitin → UDP + chitin in the cytosol. UDP-N-acetyl-D-glucosamine:chitin, encoded by (D_dichotoma_M_contig56_16342_1) or (D_dichotoma_M_contig931_20057_1) or (D_dichotoma_M_contig1329_2524_1) or (D_dichotoma_M_contig152_3706_1) or (D_dichotoma_M_contig90_19757_1) or (D_dichotoma_M_contig130_2336_1).

Genes: D_dichotoma_M_contig56_16342_1, D_dichotoma_M_contig931_20057_1, D_dichotoma_M_contig1329_2524_1, D_dichotoma_M_contig152_3706_1, D_dichotoma_M_contig90_19757_1, D_dichotoma_M_contig130_2336_1, D_dichotoma_M_contig1799_5246_1, D_dichotoma_M_contig173_4937_1, D_dichotoma_M_contig144_3215_1, D_dichotoma_M_contig819_19005_1, D_dichotoma_M_contig2327_7888_1, D_dichotoma_M_contig48_14871_1, D_dichotoma_M_contig338_11532_1, D_dichotoma_M_contig4034_13246_1